DTTP biosynthesis in Anopheles merus

Class: Pyrimidine metabolism. Proteins placed by automatic annotation (unreviewed entries).

Member: thymidylate synthase (EC 2.1.1.45). Genes: AMEM004529 (A0A182UVU0)
  dUMP + (6R)-5,10-methylene-5,6,7,8-tetrahydrofolate = 7,8-dihydrofolate + dTMP [RHEA:12104]
